Organism: Mycobacterium shottsii. Proteins placed by automatic annotation (unreviewed entries).

Sub-pathway: isopentenyl diphosphate from 1-deoxy-D-xylulose 5-phosphate
Step 1 of 6: 1-deoxy-D-xylulose-5-phosphate reductoisomerase (EC 1.1.1.267). Genes: dxr (MSHO_53810, A0A7I7LJ25)
  2-C-methyl-D-erythritol 4-phosphate + NADP(+) = 1-deoxy-D-xylulose 5-phosphate + NADPH + H(+) [RHEA:13717]
Step 2 of 6: 2-C-methyl-D-erythritol 4-phosphate cytidylyltransferase (EC 2.7.7.60). Genes: ispD (MSHO_05710, A0A7I7L576)
  2-C-methyl-D-erythritol 4-phosphate + CTP + H(+) = 4-CDP-2-C-methyl-D-erythritol + diphosphate [RHEA:13429]
Step 3 of 6: 4-(cytidine 5'-diphospho)-2-C-methyl-D-erythritol kinase (EC 2.7.1.148). Genes: ispE (MSHO_02710, A0A7I7L4F9)
  4-CDP-2-C-methyl-D-erythritol + ATP = 4-CDP-2-C-methyl-D-erythritol 2-phosphate + ADP + H(+) [RHEA:18437]
Step 4 of 6: 2-C-methyl-D-erythritol 2,4-cyclodiphosphate synthase (EC 4.6.1.12). Genes: ispF (MSHO_05700, A0A7I7L626)
  4-CDP-2-C-methyl-D-erythritol 2-phosphate = 2-C-methyl-D-erythritol 2,4-cyclic diphosphate + CMP [RHEA:23864]
Step 5 of 6: (E)-4-hydroxy-3-methylbut-2-enyl-diphosphate synthase (flavodoxin) (EC 1.17.7.3). Genes: ispG (MSHO_53790, A0A7I7LJS0)
  (2E)-4-hydroxy-3-methylbut-2-enyl diphosphate + oxidized [flavodoxin] + H2O + 2 H(+) = 2-C-methyl-D-erythritol 2,4-cyclic diphosphate + reduced [flavodoxin] [RHEA:43604]
Step 6 of 6: 4-hydroxy-3-methylbut-2-enyl diphosphate reductase (EC 1.17.7.4). Genes: ispH1 (MSHO_17000, A0A7I7L9C2)
  isopentenyl diphosphate + 2 oxidized [2Fe-2S]-[ferredoxin] + H2O = (2E)-4-hydroxy-3-methylbut-2-enyl diphosphate + 2 reduced [2Fe-2S]-[ferredoxin] + 2 H(+) [RHEA:24488]
  dimethylallyl diphosphate + 2 oxidized [2Fe-2S]-[ferredoxin] + H2O = (2E)-4-hydroxy-3-methylbut-2-enyl diphosphate + 2 reduced [2Fe-2S]-[ferredoxin] + 2 H(+) [RHEA:24825]

Pathway: isopentenyl diphosphate biosynthesis via DXP pathway (isoprenoid biosynthesis) in Mycobacterium shottsii.
